Solute transport > carrier-mediated transport > DMT superfamily
Oryza sativa ssp. japonica, MapMan bin assignment (PLAZA 5.0)

Identifier: 24.2.1
Parent bin: Solute transport > carrier-mediated transport
Child terms with annotated genes: Solute transport > carrier-mediated transport > DMT superfamily > NST-TPT group (46); Solute transport > carrier-mediated transport > DMT superfamily > nucleobase cation transporter (UPS) (3); Solute transport > carrier-mediated transport > DMT superfamily > glutathione transporter (CLT) (3); Solute transport > carrier-mediated transport > DMT superfamily > solute transporter (NIPA) (10); Solute transport > carrier-mediated transport > DMT superfamily > solute transporter (UmamiT) (51); Solute transport > carrier-mediated transport > DMT superfamily > organic cation transporter (PUP) (12); Solute transport > carrier-mediated transport > DMT superfamily > solute transporter (TPPT) (7)

Solute transport > carrier-mediated transport > DMT superfamily > NST-TPT group (46):
LOC4331414, LOC4327644, LOC4343418, LOC107278193, LOC4325183, LOC4340355, LOC4336243, LOC4329739, LOC4337618, LOC4351533, LOC4337925, LOC4348916, LOC107276572, LOC4329973, LOC4339191, LOC4330044, LOC4332057, LOC107275930, LOC4333839, LOC4343687, LOC4332478, LOC4337510, LOC4338116, LOC4329977, LOC4346653,
LOC4326365, LOC107276568, LOC4351444, LOC9268677, LOC4341421, LOC4325028, LOC4344605, LOC4344442, LOC4344834, LOC9266247, LOC4349727, LOC4328344, LOC4337657, LOC4351535, LOC4341132, LOC4341175, LOC4343722, LOC4344918, LOC4344457, LOC4345334, LOC4329914

Solute transport > carrier-mediated transport > DMT superfamily > nucleobase cation transporter (UPS) (3):
Os12g0503300, LOC4352286, LOC4352285

Solute transport > carrier-mediated transport > DMT superfamily > glutathione transporter (CLT) (3):
LOC4325409, LOC4331958, LOC4352325

Solute transport > carrier-mediated transport > DMT superfamily > solute transporter (NIPA) (10):
LOC4335601, LOC4339301, LOC4342074, LOC4324766, LOC112936002, LOC4338847, LOC4324996, LOC4329484, LOC4327682, LOC4338878

Solute transport > carrier-mediated transport > DMT superfamily > solute transporter (UmamiT) (51):
- LOC107275824 (WAT1-related protein At5g64700)
- LOC107275853 (WAT1-related protein At3g18200)
- LOC107275943 (WAT1-related protein At1g21890)
- LOC107276436 (WAT1-related protein At4g30420)
- LOC107276970 (WAT1-related protein At5g47470)
- LOC4325526 (WAT1-related protein At5g64700)
- LOC4325527 (WAT1-related protein At5g64700)
- LOC4325528 (WAT1-related protein At5g64700)
- LOC4326073 (WAT1-related protein At3g18200)
- LOC4326725 (WAT1-related protein At1g09380)
- LOC4326880 (WAT1-related protein At5g64700)
- LOC4327536 (WAT1-related protein At5g07050)
- LOC4327998 (WAT1-related protein At3g30340)
- LOC4330450 (WAT1-related protein At5g45370)
- LOC4330851 (WAT1-related protein At1g21890)
- LOC4331629 (WAT1-related protein At2g39510)
- LOC4335836 (WAT1-related protein At3g30340)
- LOC4335838 (WAT1-related protein At1g68170)
- LOC4336031 (WAT1-related protein At4g01440)
- LOC4337479 (WAT1-related protein At1g68170)
- LOC4337564 (WAT1-related protein At5g64700)
- LOC4338773 (WAT1-related protein At5g07050)
- LOC4339187 (WAT1-related protein At5g07050)
- LOC4339862 (WAT1-related protein At5g47470)
- LOC4339878 (WAT1-related protein At3g30340)
- LOC4339879 (WAT1-related protein At3g30340)
- LOC4340455 (WAT1-related protein At1g21890)
- LOC4342024 (WAT1-related protein At3g45870)
- LOC4343251 (WAT1-related protein At5g47470)
- LOC4343425 (WAT1-related protein At5g64700)
- LOC4343427 (WAT1-related protein At5g64700)
- LOC4345517 (WAT1-related protein At5g64700)
- LOC4346327 (protein WALLS ARE THIN 1)
- LOC4347112 (WAT1-related protein At4g28040)
- LOC4348252 (WAT1-related protein At1g44800)
- LOC4348257 (WAT1-related protein At5g64700)
- LOC4348283 (WAT1-related protein At4g08290)
- LOC4348990 (WAT1-related protein At3g02690, chloroplastic)
- LOC4352000 (WAT1-related protein At1g09380)
- LOC9268305 (WAT1-related protein At5g64700)
- LOC9269046 (protein WALLS ARE THIN 1)
- LOC9270384 (WAT1-related protein At5g64700)
- LOC9270697 (WAT1-related protein At4g30420)
- LOC9270724 (WAT1-related protein At4g01440)
- LOC9271373 (WAT1-related protein At1g09380)
- Os02g0103600
- Os05g0106300
- Os05g0357500
- Os07g0527000
- Os07g0527300
- Os11g0136300

Solute transport > carrier-mediated transport > DMT superfamily > organic cation transporter (PUP) (12):
- LOC4331883 (purine permease 3)
- LOC4339571 (probable purine permease 4)
- LOC4347321 (purine permease 3)
- LOC9267767 (probable purine permease 11)
- LOC4325285 (probable purine permease 4)
- LOC4330368 (probable purine permease 11)
- LOC9266097 (probable purine permease 5)
- LOC107275755 (probable purine permease 11)
- LOC4324489 (probable purine permease 4)
- LOC4336803 (probable purine permease 11)
- LOC4336804 (probable purine permease 11)
- LOC4347320 (purine permease 3)

Solute transport > carrier-mediated transport > DMT superfamily > solute transporter (TPPT) (7):
LOC107275954 LOC4337195 LOC4338343 LOC4338935 LOC4341862 LOC4346184 LOC4347556
